A KEGG organism pathway
Organism: Nitrosomonas communis (Prokaryotes > Bacteria > Betaproteobacteria > Nitrosomonas)
Genes are placed on KEGG's reference pathway by orthology. The organism may not use every step.

Reaction sequence 1:
1) L-Aspartate => 4-Phospho-L-aspartate. ATP + L-Aspartate <=> ADP + 4-Phospho-L-aspartate (R00480, EC 2.7.2.4). Catalysed by aspartate kinase: AAW31_13275.
2) 4-Phospho-L-aspartate => L-Aspartate 4-semialdehyde. L-Aspartate 4-semialdehyde + Orthophosphate + NADP+ <=> 4-Phospho-L-aspartate + NADPH + H+ (R02291, EC 1.2.1.11). Catalysed by aspartate-semialdehyde dehydrogenase: AAW31_15730.
3) L-Aspartate 4-semialdehyde => (2S,4S)-4-Hydroxy-2,3,4,5-tetrahydrodipicolinate. L-Aspartate 4-semialdehyde + Pyruvate <=> (2S,4S)-4-Hydroxy-2,3,4,5-tetrahydrodipicolinate + H2O (R10147, EC 4.3.3.7). Catalysed by 4-hydroxy-tetrahydrodipicolinate synthase: AAW31_10005.
4) (2S,4S)-4-Hydroxy-2,3,4,5-tetrahydrodipicolinate => 2,3,4,5-Tetrahydrodipicolinate. 2,3,4,5-Tetrahydrodipicolinate + NAD+ + H2O <=> (2S,4S)-4-Hydroxy-2,3,4,5-tetrahydrodipicolinate + NADH + H+ (R04198, EC 1.17.1.8). Catalysed by 4-hydroxy-tetrahydrodipicolinate reductase: AAW31_14280. Alternatively: 2,3,4,5-Tetrahydrodipicolinate + NADP+ + H2O <=> (2S,4S)-4-Hydroxy-2,3,4,5-tetrahydrodipicolinate + NADPH + H+ (R04199, EC 1.17.1.8). Catalysed by 4-hydroxy-tetrahydrodipicolinate reductase: AAW31_14280.
5) 2,3,4,5-Tetrahydrodipicolinate => N-Succinyl-2-L-amino-6-oxoheptanedioate. Succinyl-CoA + 2,3,4,5-Tetrahydrodipicolinate + H2O <=> CoA + N-Succinyl-2-L-amino-6-oxoheptanedioate (R04365, EC 2.3.1.117). Catalysed by 2,3,4,5-tetrahydropyridine-2,6-dicarboxylate N-succinyltransferase: dapD (AAW31_02855).
6) N-Succinyl-2-L-amino-6-oxoheptanedioate <=> N-Succinyl-LL-2,6-diaminoheptanedioate. N-Succinyl-LL-2,6-diaminoheptanedioate + 2-Oxoglutarate <=> N-Succinyl-2-L-amino-6-oxoheptanedioate + L-Glutamate (R04475, EC 2.6.1.17). Catalysed by acetylornithine/N-succinyldiaminopimelate aminotransferase: AAW31_16740; N-succinyldiaminopimelate aminotransferase: AAW31_02860.
7) N-Succinyl-LL-2,6-diaminoheptanedioate => LL-2,6-Diaminoheptanedioate. N-Succinyl-LL-2,6-diaminoheptanedioate + H2O <=> Succinate + LL-2,6-Diaminoheptanedioate (R02734, EC 3.5.1.18). Catalysed by succinyl-diaminopimelate desuccinylase: AAW31_02430.
8) LL-2,6-Diaminoheptanedioate <=> meso-2,6-Diaminoheptanedioate (R02735, EC 5.1.1.7). Catalysed by diaminopimelate epimerase: AAW31_06380.
9) meso-2,6-Diaminoheptanedioate => L-Lysine. meso-2,6-Diaminoheptanedioate <=> L-Lysine + CO2 (R00451, EC 4.1.1.20). Catalysed by diaminopimelate decarboxylase: AAW31_03935, AAW31_06355.

Further reactions:
L-2-Amino-6-oxoheptanedioate <=> meso-2,6-Diaminoheptanedioate. meso-2,6-Diaminoheptanedioate + NADP+ + H2O <=> L-2-Amino-6-oxoheptanedioate + Ammonia + NADPH + H+ (R02755, EC 1.4.1.16). Catalysed by diaminopimelate dehydrogenase: AAW31_00705.
meso-2,6-Diaminoheptanedioate => UDP-N-acetylmuramoyl-L-alanyl-gamma-D-glutamyl-meso-2,6-diaminopimelate. ATP + UDP-N-acetylmuramoyl-L-alanyl-D-glutamate + meso-2,6-Diaminoheptanedioate <=> ADP + Orthophosphate + UDP-N-acetylmuramoyl-L-alanyl-gamma-D-glutamyl-meso-2,6-diaminopimelate (R02788, EC 6.3.2.13). Catalysed by UDP-N-acetylmuramoyl-L-alanyl-D-glutamate--2,6-diaminopimelate ligase: AAW31_07425.
UDP-N-acetylmuramoyl-L-alanyl-gamma-D-glutamyl-meso-2,6-diaminopimelate => UDP-N-acetylmuramoyl-L-alanyl-D-glutamyl-6-carboxy-L-lysyl-D-alanyl-D-alanine. ATP + UDP-N-acetylmuramoyl-L-alanyl-gamma-D-glutamyl-meso-2,6-diaminopimelate + D-Alanyl-D-alanine <=> ADP + Orthophosphate + UDP-N-acetylmuramoyl-L-alanyl-D-glutamyl-6-carboxy-L-lysyl-D-alanyl-D-alanine (R04617, EC 6.3.2.10). Catalysed by UDP-N-acetylmuramoyl-tripeptide--D-alanyl-D-alanine ligase: AAW31_07420.
L-Homoserine <=> L-Aspartate 4-semialdehyde. L-Homoserine + NAD+ <=> L-Aspartate 4-semialdehyde + NADH + H+ (R01773, EC 1.1.1.3). Catalysed by homoserine dehydrogenase: AAW31_16410.
L-Homoserine <=> L-Aspartate 4-semialdehyde. L-Homoserine + NADP+ <=> L-Aspartate 4-semialdehyde + NADPH + H+ (R01775, EC 1.1.1.3). Catalysed by homoserine dehydrogenase: AAW31_16410.

Name of this pathway: Lysine biosynthesis - Nitrosomonas communis
KEGG pathway nco00300
Class: Metabolism > Amino acid metabolism

Modules complete in this genome:
Lysine biosynthesis, DAP dehydrogenase pathway, aspartate => lysine (M00526)
Lysine biosynthesis, succinyl-DAP pathway, aspartate => lysine (M00016)
